Organism: Mus musculus (translated from human by orthology)
Evidence: text mining, prediction, high-throughput screens or automatic expansion of pathway diagrams; not curated as such by hand

Text-mined or predicted regulation:
Prkcb (Protein kinase C beta type) acts on [this gene product] [NetworKIN; PMID 17570479]
Transcription factors without a cited paper, each regulates transcription of [this gene product]: E2f1, E2f4, Esr1, Foxa1, Gata3, Spi1, Tfap2c, Znf263 [PAZAR, DoRothEA confidence D]; Elf1, Elk4, Gabpa [ENCODE-proximal]; Sox2 [HOCOMOCO, PAZAR, DoRothEA confidence C]

Target: Tnpo3
Identifier: Q6P2B1
Protein name: Transportin-3